A KEGG organism pathway
Organism: Huiozyma naganishii (Eukaryotes > Fungi > Ascomycetes > Saccharomycetes)
Derived from the reference map by orthology, which does not show that the pathway is active here.

Reactions
  trans,trans-Farnesyl diphosphate => Presqualene diphosphate. 2 trans,trans-Farnesyl diphosphate <=> Diphosphate + Presqualene diphosphate (R00702, EC 2.5.1.21). Catalysed by farnesyl-diphosphate farnesyltransferase: KNAG0K00660 (KNAG_0K00660).
  Presqualene diphosphate => Squalene. Presqualene diphosphate + NADPH + H+ <=> Diphosphate + Squalene + NADP+ (R02872, EC 2.5.1.21). Catalysed by farnesyl-diphosphate farnesyltransferase: KNAG0K00660.
  Squalene => (S)-2,3-Epoxysqualene. Squalene + Oxygen + [Reduced NADPH---hemoprotein reductase] <=> (S)-2,3-Epoxysqualene + [Oxidized NADPH---hemoprotein reductase] + H2O (R02874, EC 1.14.14.17). Catalysed by squalene monooxygenase: KNAG0H02660 (KNAG_0H02660).

This pathway is Sesquiterpenoid and triterpenoid biosynthesis - Huiozyma naganishii.
KEGG pathway kng00909
Class: Metabolism > Metabolism of terpenoids and polyketides
